glycolysis IV (plant cytosol)

Organism: Theobroma cacao
Source: CocoaCyc enzyme list, placed on PMN pathways by enzyme name (computationally predicted pathway/genome database)

Identifier: PWY-1042
Synonyms: glycolysis 4
Pathway class: Glycolysis
Part of: superpathway of cytosolic glycolysis (plants), pyruvate dehydrogenase and TCA cycle
Linked pathways: β-D-fructofuranose 6-phosphate -> sucrose degradation III (sucrose invertase)
Evidence in the reference record: computational

Summary (from the reference record of this pathway):
General Background Glycolysis, which was first studied as a pathway for the utilization of glucose, is one of the components of central metabolism, the other two being the pentose phosphate pathway and the TCA cycle II (plants and fungi). As such, its functioning is essential under all conditions of growth because it produces six (β-D-glucose 6-phosphate, β-D-fructofuranose 6-phosphate, glycerone phosphate, 3-phospho-D-glycerate, phosphoenolpyruvate, and pyruvate) of the 13 precursor metabolites that are the starting materials for the biosynthesis of building blocks for macromolecules and other needed small molecules. Glycolysis can be found, if at least in part, in all organisms. Glycolysis has evolved as a catabolic anaerobic pathway that fulfills two essential functions: i) it oxidizes hexoses to generate ATP, reductants and pyruvate, and ii) it is an amphibolic pathway (pathway that involves both catabolism and anabolism) because it can reversibly produce hexoses from various low-molecular weight molecules. Because various degradation pathways feed into glycolysis at many different points, glycolysis or portions of it run in the forward or reverse direction, depending on the carbon source being utilized, in order to satisfy the cell's need for precursor metabolites. This switching of direction is possible because all but two of the enzymatic reactions comprising glycolysis are reversible, and the conversions catalyzed by the two exceptions are rendered functionally reversible by other enzymes (fructose-1,6-bisphosphatase I and phosphoenolpyruvate synthetase) that catalyze different irreversible reactions flowing in the opposite direction. About This Pathway In plants, glycolysis is the predominant pathway fueling respiration (see TCA cycle I (prokaryotic)) because, unlike animal mitochondria, plant mitochondria rarely respire fatty acids. In plants, this pathway occurs in two different subcellular locations: the cytosol and plastids, which are the sites of sucrose degradation III (sucrose invertase) and starch degradation I, respectively. Whereas the plastidic glycolysis pathway (see glycolysis I (from glucose 6-phosphate)) is identical to the conventional microbial glycolysis, the cytosolic pathway (i.e. this pathway) is slightly modified. These pathways can interact with one another though the action of highly selective transporters present in the inner plastid envelope. In chloroplasts in the dark, as well as in plastids of non-photosynthetic tissues, the primary function of glycolysis I (from glucose 6-phosphate) is the degradation of starch to generate carbon skeletons, reductants and ATP for anabolic pathways such as that of fatty acid biosynthesis initiation I via pyruvate decarboxylation to acetyl CoA. In the cytosol, the same products are generated from the degradation of sucrose. In the cytosol, there are two alternative reactions to the plastidic pathway: EC 2.7.1.90 and EC 1.2.1.9. The former represents an alternative to EC 2.7.1.11; this reaction utilizes diphosphate rather than ATP to convert β-D-fructofuranose 6-phosphate to β-D-fructofuranose 1,6-bisphosphate. The plant cytosol lacks soluble inorganic alkaline pyrophosphatases (PPiases) and, consequently, contains higher concentrations of diphosphate (up to 0.3 mM ). It has been proposed that the utilization of pyrophosphate rather than that of ATP in glycolysis is favored under nutritional Pi deprivation or oxygen deficiency [PMID 15012287]. The latter reaction, EC 1.2.1.9, provides a bypass between D-glyceraldehyde 3-phosphate and 3-phospho-D-glycerate, which allows for their conversion without phosphorylation by a non-phosphorylating glyceraldehyde 3-P dehydrogenase [PMID 15012287, 16927206]. This reaction produces NADPH but not ATP.

Steps:
1. ATP + β-D-fructofuranose 6-phosphate => H+ + ADP + β-D-fructofuranose 1,6-bisphosphate (EC 2.7.1.11; 6PFRUCTPHOS-RXN)
   enzyme: 6-phosphofructokinase, encoded by Thecc.03G148800, Thecc.01G092600, Thecc.09G048800, Thecc.06G243000, Thecc.05G221400, Thecc.06G102100, Thecc.09G097000
2. β-D-fructofuranose 6-phosphate + diphosphate => H+ + phosphate + β-D-fructofuranose 1,6-bisphosphate (EC 2.7.1.90; 2.7.1.90-RXN)
   enzyme: diphosphate:fructose-6-phosphate 1-phosphotransferase, encoded by Thecc.01G180900, Thecc.06G228800, Thecc.08G098300, Thecc.06G138500
3. β-D-fructofuranose 1,6-bisphosphate <=> glycerone phosphate + D-glyceraldehyde 3-phosphate (EC 4.1.2.13; F16ALDOLASE-RXN)
   enzyme: fructose-bisphosphate aldolase, encoded by Thecc.07G006800, Thecc.02G075500, Thecc.02G214600, Thecc.01G022700, Thecc.05G081600
   follows step 1
4. glycerone phosphate <=> D-glyceraldehyde 3-phosphate (EC 5.3.1.1; TRIOSEPISOMERIZATION-RXN)
   enzyme: triose-phosphate isomerase, encoded by Thecc.10G041200, Thecc.02G067100, Thecc.09G320900
5. D-glyceraldehyde 3-phosphate + phosphate + NAD+ <=> H+ + 3-phospho-D-glyceroyl phosphate + NADH (EC 1.2.1.12; GAPOXNPHOSPHN-RXN)
   enzyme: glyceraldehyde-3-phosphate dehydrogenase, encoded by Thecc.08G063200, Thecc.07G185000, Thecc.02G273500, Thecc.03G124300, Thecc.04G052700, Thecc.04G028100
   follows step 3
6. 3-phospho-D-glyceroyl phosphate + ADP <=> 3-phospho-D-glycerate + ATP (EC 2.7.2.3; PHOSGLYPHOS-RXN)
   enzyme: phosphoglycerate kinase, encoded by Thecc.07G179100, Thecc.07G179200, Thecc.05G065100
7. D-glyceraldehyde 3-phosphate + NADP+ + H2O => 2 H+ + 3-phospho-D-glycerate + NADPH (EC 1.2.1.9; 1.2.1.9-RXN)
   enzyme: NADP-dependent glyceraldehyde-3-phosphate dehydrogenase, encoded by Thecc.09G033100, Thecc.09G017000
   follows step 4
8. 3-phospho-D-glycerate <=> 2-phospho-D-glycerate (EC 5.4.2.12; 3PGAREARR-RXN)
   enzyme: 2,3-bisphosphoglycerate-independent phosphoglycerate mutase, encoded by Thecc.10G133200, Thecc.07G119800, Thecc.04G001100, Thecc.04G170500, Thecc.04G001000
   follows step 6
9. 2-phospho-D-glycerate <=> phosphoenolpyruvate + H2O (EC 4.2.1.11; 2PGADEHYDRAT-RXN)
   enzyme: enolase, encoded by Thecc.03G161200, Thecc.09G308200, Thecc.03G113500, Thecc.05G088500, Thecc.05G080300
10. H+ + phosphoenolpyruvate + ADP => pyruvate + ATP (EC 2.7.1.40; PEPDEPHOS-RXN)
   enzyme: pyruvate kinase, encoded by Thecc.09G198100, Thecc.01G269100, Thecc.10G096200, Thecc.02G120700, Thecc.05G254700, Thecc.03G232400, Thecc.03G189300, Thecc.05G078600, Thecc.03G194500, Thecc.03G189800, Thecc.05G139100, Thecc.02G151500, Thecc.04G241800

Genes (53): Thecc.03G148800, Thecc.01G092600, Thecc.09G048800, Thecc.06G243000, Thecc.05G221400, Thecc.06G102100, Thecc.09G097000, Thecc.01G180900, Thecc.06G228800, Thecc.08G098300, Thecc.06G138500, Thecc.07G006800, Thecc.02G075500, Thecc.02G214600, Thecc.01G022700, Thecc.05G081600, Thecc.10G041200, Thecc.02G067100, Thecc.09G320900, Thecc.08G063200, Thecc.07G185000, Thecc.02G273500, Thecc.03G124300, Thecc.04G052700, Thecc.04G028100, Thecc.07G179100, Thecc.07G179200, Thecc.05G065100, Thecc.09G033100, Thecc.09G017000, Thecc.10G133200, Thecc.07G119800, Thecc.04G001100, Thecc.04G170500, Thecc.04G001000, Thecc.03G161200, Thecc.09G308200, Thecc.03G113500, Thecc.05G088500, Thecc.05G080300, Thecc.09G198100, Thecc.01G269100, Thecc.10G096200, Thecc.02G120700, Thecc.05G254700, Thecc.03G232400, Thecc.03G189300, Thecc.05G078600, Thecc.03G194500, Thecc.03G189800, Thecc.05G139100, Thecc.02G151500, Thecc.04G241800
